Organism: Salvia bowleyana
Source: MapMan bin assignment (PLAZA 5.0)

Genes assigned to this bin (1):
- SalBow3G0001

MapMan bin: Chromatin organisation > DNA methylation > cytosine methylation reader activities > methylation reader (MBD5-6)
Identifier: 12.5.4.2
Parent bin: Chromatin organisation > DNA methylation > cytosine methylation reader activities
